# Fatty acid biosynthesis - Bifidobacterium choerinum
KEGG pathway bcho00061
Organism: Bifidobacterium choerinum (Prokaryotes > Bacteria > Actinomycetota > Bifidobacterium)
Genes are placed on KEGG's reference pathway by orthology. The organism may not use every step.
Class: Metabolism > Lipid metabolism

[Fatty acid biosynthesis, elongation (module M00083, complete in this genome)]
Step 1: Acetyl-[acyl-carrier protein] + Malonyl-[acyl-carrier protein] => Acetoacetyl-[acp]. Acetyl-[acyl-carrier protein] + Malonyl-[acyl-carrier protein] <=> Acetoacetyl-[acp] + CO2 + Acyl-carrier protein (R04355, EC 2.3.1.-). Catalysed by fatty acid synthase, bacteria type: BcFMB_03960.
Step 2: Acetoacetyl-[acp] <=> (3R)-3-Hydroxybutanoyl-[acyl-carrier protein]. (3R)-3-Hydroxybutanoyl-[acyl-carrier protein] + NADP+ <=> Acetoacetyl-[acp] + NADPH + H+ (R04533, EC 2.3.1.-). Catalysed by fatty acid synthase, bacteria type: BcFMB_03960.
Step 3: (3R)-3-Hydroxybutanoyl-[acyl-carrier protein] <=> But-2-enoyl-[acyl-carrier protein]. (3R)-3-Hydroxybutanoyl-[acyl-carrier protein] <=> But-2-enoyl-[acyl-carrier protein] + H2O (R04428, EC 2.3.1.-). Catalysed by fatty acid synthase, bacteria type: BcFMB_03960.
Step 4: But-2-enoyl-[acyl-carrier protein] <=> Butyryl-[acp]. Butyryl-[acp] + NAD+ <=> But-2-enoyl-[acyl-carrier protein] + NADH + H+ (R04429, EC 2.3.1.-). Catalysed by fatty acid synthase, bacteria type: BcFMB_03960.
Step 5: Butyryl-[acp] + Malonyl-[acyl-carrier protein] => 3-Oxohexanoyl-[acp]. Butyryl-[acp] + Malonyl-[acyl-carrier protein] <=> 3-Oxohexanoyl-[acp] + CO2 + Acyl-carrier protein (R04952, EC 2.3.1.-). Catalysed by fatty acid synthase, bacteria type: BcFMB_03960.
Step 6: 3-Oxohexanoyl-[acp] <=> (3R)-3-Hydroxyhexanoyl-[acyl-carrier protein]. (3R)-3-Hydroxyhexanoyl-[acyl-carrier protein] + NADP+ <=> 3-Oxohexanoyl-[acp] + NADPH + H+ (R04953, EC 2.3.1.-). Catalysed by fatty acid synthase, bacteria type: BcFMB_03960.
Step 7: (3R)-3-Hydroxyhexanoyl-[acyl-carrier protein] <=> trans-Hex-2-enoyl-[acp]. (3R)-3-Hydroxyhexanoyl-[acyl-carrier protein] <=> trans-Hex-2-enoyl-[acp] + H2O (R04954, EC 2.3.1.-). Catalysed by fatty acid synthase, bacteria type: BcFMB_03960.
Step 8: trans-Hex-2-enoyl-[acp] <=> Hexanoyl-[acp]. Hexanoyl-[acp] + NAD+ <=> trans-Hex-2-enoyl-[acp] + NADH + H+ (R04955, EC 2.3.1.-). Catalysed by fatty acid synthase, bacteria type: BcFMB_03960.
Step 9: Hexanoyl-[acp] + Malonyl-[acyl-carrier protein] => 3-Oxooctanoyl-[acp]. Hexanoyl-[acp] + Malonyl-[acyl-carrier protein] <=> 3-Oxooctanoyl-[acp] + CO2 + Acyl-carrier protein (R04957, EC 2.3.1.-). Catalysed by fatty acid synthase, bacteria type: BcFMB_03960.
Step 10: 3-Oxooctanoyl-[acp] <=> (3R)-3-Hydroxyoctanoyl-[acyl-carrier protein]. (3R)-3-Hydroxyoctanoyl-[acyl-carrier protein] + NADP+ <=> 3-Oxooctanoyl-[acp] + NADPH + H+ (R04536, EC 2.3.1.-). Catalysed by fatty acid synthase, bacteria type: BcFMB_03960.
Step 11: (3R)-3-Hydroxyoctanoyl-[acyl-carrier protein] <=> trans-Oct-2-enoyl-[acp]. (3R)-3-Hydroxyoctanoyl-[acyl-carrier protein] <=> trans-Oct-2-enoyl-[acp] + H2O (R04537, EC 2.3.1.-). Catalysed by fatty acid synthase, bacteria type: BcFMB_03960.
Step 12: trans-Oct-2-enoyl-[acp] <=> Octanoyl-[acp]. Octanoyl-[acp] + NAD+ <=> trans-Oct-2-enoyl-[acp] + NADH + H+ (R04958, EC 2.3.1.-). Catalysed by fatty acid synthase, bacteria type: BcFMB_03960.
Step 13: Octanoyl-[acp] + Malonyl-[acyl-carrier protein] => 3-Oxodecanoyl-[acp]. Octanoyl-[acp] + Malonyl-[acyl-carrier protein] <=> 3-Oxodecanoyl-[acp] + CO2 + Acyl-carrier protein (R04960, EC 2.3.1.-). Catalysed by fatty acid synthase, bacteria type: BcFMB_03960.
Step 14: 3-Oxodecanoyl-[acp] <=> (3R)-3-Hydroxydecanoyl-[acyl-carrier protein]. (3R)-3-Hydroxydecanoyl-[acyl-carrier protein] + NADP+ <=> 3-Oxodecanoyl-[acp] + NADPH (R04534, EC 2.3.1.-). Catalysed by fatty acid synthase, bacteria type: BcFMB_03960.
Step 15: (3R)-3-Hydroxydecanoyl-[acyl-carrier protein] <=> trans-Dec-2-enoyl-[acp]. (3R)-3-Hydroxydecanoyl-[acyl-carrier protein] <=> trans-Dec-2-enoyl-[acp] + H2O (R04535, EC 2.3.1.-). Catalysed by fatty acid synthase, bacteria type: BcFMB_03960.
Step 16: trans-Dec-2-enoyl-[acp] <=> Decanoyl-[acp]. Decanoyl-[acp] + NAD+ <=> trans-Dec-2-enoyl-[acp] + NADH + H+ (R04961, EC 2.3.1.-). Catalysed by fatty acid synthase, bacteria type: BcFMB_03960.
Step 17: Decanoyl-[acp] + Malonyl-[acyl-carrier protein] => 3-Oxododecanoyl-[acp]. Decanoyl-[acp] + Malonyl-[acyl-carrier protein] <=> 3-Oxododecanoyl-[acp] + CO2 + Acyl-carrier protein (R04963, EC 2.3.1.-). Catalysed by fatty acid synthase, bacteria type: BcFMB_03960.
Step 18: 3-Oxododecanoyl-[acp] <=> (3R)-3-Hydroxydodecanoyl-[acyl-carrier protein]. (3R)-3-Hydroxydodecanoyl-[acyl-carrier protein] + NADP+ <=> 3-Oxododecanoyl-[acp] + NADPH + H+ (R04964, EC 2.3.1.-). Catalysed by fatty acid synthase, bacteria type: BcFMB_03960.
Step 19: (3R)-3-Hydroxydodecanoyl-[acyl-carrier protein] <=> trans-Dodec-2-enoyl-[acp]. (3R)-3-Hydroxydodecanoyl-[acyl-carrier protein] <=> trans-Dodec-2-enoyl-[acp] + H2O (R04965, EC 2.3.1.-). Catalysed by fatty acid synthase, bacteria type: BcFMB_03960.
Step 20: trans-Dodec-2-enoyl-[acp] <=> Dodecanoyl-[acyl-carrier protein]. Dodecanoyl-[acyl-carrier protein] + NAD+ <=> trans-Dodec-2-enoyl-[acp] + NADH + H+ (R04724, EC 2.3.1.-). Catalysed by fatty acid synthase, bacteria type: BcFMB_03960.
Step 21: Dodecanoyl-[acyl-carrier protein] + Malonyl-[acyl-carrier protein] => 3-Oxotetradecanoyl-[acp]. Dodecanoyl-[acyl-carrier protein] + Malonyl-[acyl-carrier protein] <=> 3-Oxotetradecanoyl-[acp] + CO2 + Acyl-carrier protein (R04726, EC 2.3.1.-). Catalysed by fatty acid synthase, bacteria type: BcFMB_03960.
Step 22: 3-Oxotetradecanoyl-[acp] <=> (3R)-3-Hydroxytetradecanoyl-[acyl-carrier protein]. (3R)-3-Hydroxytetradecanoyl-[acyl-carrier protein] + NADP+ <=> 3-Oxotetradecanoyl-[acp] + NADPH + H+ (R04566, EC 2.3.1.-). Catalysed by fatty acid synthase, bacteria type: BcFMB_03960.
Step 23: (3R)-3-Hydroxytetradecanoyl-[acyl-carrier protein] <=> trans-Tetradec-2-enoyl-[acp]. (3R)-3-Hydroxytetradecanoyl-[acyl-carrier protein] <=> trans-Tetradec-2-enoyl-[acp] + H2O (R04568, EC 2.3.1.-). Catalysed by fatty acid synthase, bacteria type: BcFMB_03960.
Step 24: trans-Tetradec-2-enoyl-[acp] <=> Tetradecanoyl-[acp]. Tetradecanoyl-[acp] + NAD+ <=> trans-Tetradec-2-enoyl-[acp] + NADH + H+ (R04966, EC 2.3.1.-). Catalysed by fatty acid synthase, bacteria type: BcFMB_03960.
Step 25: Tetradecanoyl-[acp] + Malonyl-[acyl-carrier protein] => 3-Oxohexadecanoyl-[acp]. Tetradecanoyl-[acp] + Malonyl-[acyl-carrier protein] <=> 3-Oxohexadecanoyl-[acp] + CO2 + Acyl-carrier protein (R04968, EC 2.3.1.-). Catalysed by fatty acid synthase, bacteria type: BcFMB_03960.
Step 26: 3-Oxohexadecanoyl-[acp] <=> (3R)-3-Hydroxypalmitoyl-[acyl-carrier protein]. (3R)-3-Hydroxypalmitoyl-[acyl-carrier protein] + NADP+ <=> 3-Oxohexadecanoyl-[acp] + NADPH + H+ (R04543, EC 2.3.1.-). Catalysed by fatty acid synthase, bacteria type: BcFMB_03960.
Step 27: (3R)-3-Hydroxypalmitoyl-[acyl-carrier protein] <=> trans-Hexadec-2-enoyl-[acp]. (3R)-3-Hydroxypalmitoyl-[acyl-carrier protein] <=> trans-Hexadec-2-enoyl-[acp] + H2O (R04544, EC 2.3.1.-). Catalysed by fatty acid synthase, bacteria type: BcFMB_03960.
Step 28: trans-Hexadec-2-enoyl-[acp] <=> Hexadecanoyl-[acp]. Hexadecanoyl-[acp] + NAD+ <=> trans-Hexadec-2-enoyl-[acp] + NADH + H+ (R04969, EC 2.3.1.-). Catalysed by fatty acid synthase, bacteria type: BcFMB_03960.

[Fatty acid biosynthesis, initiation (module M00082, partly present)]
Step 1: Acetyl-CoA <=> Malonyl-CoA. ATP + Acetyl-CoA + HCO3- <=> ADP + Orthophosphate + Malonyl-CoA (R00742, EC 6.4.1.2). Catalysed by acetyl-CoA/propionyl-CoA/long-chain acyl-CoA carboxylase, biotin carboxylase, biotin carboxyl carrier protein: BcFMB_03950.
Step 2: Malonyl-CoA => Malonyl-[acyl-carrier protein]. Malonyl-CoA + Acyl-carrier protein <=> CoA + Malonyl-[acyl-carrier protein] (R01626, EC 2.3.1.-). Catalysed by fatty acid synthase, bacteria type: BcFMB_03960.
Step 3: From the substrate of step 1: Acetyl-CoA => Acetyl-[acyl-carrier protein]. Acetyl-CoA + Acyl-carrier protein <=> CoA + Acetyl-[acyl-carrier protein] (R01624, EC 2.3.1.-). Catalysed by fatty acid synthase, bacteria type: BcFMB_03960.
Step 4: Acetyl-[acyl-carrier protein] + Malonyl-[acyl-carrier protein] => Acetoacetyl-[acp]. Reaction R04355 (BcFMB_03960), as in step 1 of module M00083.

[Further reactions]
  Hexadecanoic acid => Palmitoyl-CoA. ATP + Hexadecanoic acid + CoA <=> AMP + Palmitoyl-CoA + Diphosphate (R01280, EC 6.2.1.3). Catalysed by long-chain-fatty-acid---CoA ligase: BcFMB_01135, BcFMB_05795, BcFMB_06810, BcFMB_02810, BcFMB_07555.
  Hexadecanoyl-[acp] + Malonyl-[acyl-carrier protein] => 3-Oxostearoyl-[acp]. Hexadecanoyl-[acp] + Malonyl-[acyl-carrier protein] <=> 3-Oxostearoyl-[acp] + Acyl-carrier protein + CO2 (R07762, EC 2.3.1.-). Catalysed by fatty acid synthase, bacteria type: BcFMB_03960.
  3-Oxostearoyl-[acp] <=> (3R)-3-Hydroxyoctadecanoyl-[acyl-carrier protein]. 3-Oxostearoyl-[acp] + NADPH + H+ <=> (3R)-3-Hydroxyoctadecanoyl-[acyl-carrier protein] + NADP+ (R07763, EC 2.3.1.-). Catalysed by fatty acid synthase, bacteria type: BcFMB_03960.
  (3R)-3-Hydroxyoctadecanoyl-[acyl-carrier protein] <=> (2E)-Octadecenoyl-[acp]. (3R)-3-Hydroxyoctadecanoyl-[acyl-carrier protein] <=> (2E)-Octadecenoyl-[acp] + H2O (R07764, EC 2.3.1.-). Catalysed by fatty acid synthase, bacteria type: BcFMB_03960.
  (2E)-Octadecenoyl-[acp] <=> Octadecanoyl-[acyl-carrier protein]. (2E)-Octadecenoyl-[acp] + NADH + H+ <=> Octadecanoyl-[acyl-carrier protein] + NAD+ (R07765, EC 2.3.1.-). Catalysed by fatty acid synthase, bacteria type: BcFMB_03960.
  Hexadecanoyl-[acp] => Palmitoyl-CoA. Hexadecanoyl-[acp] + CoA <=> Palmitoyl-CoA + Acyl-carrier protein (R10700, EC 2.3.1.-). Catalysed by fatty acid synthase, bacteria type: BcFMB_03960.
  Long-chain fatty acid => Long-chain acyl-CoA. ATP + Long-chain fatty acid + CoA <=> AMP + Diphosphate + Long-chain acyl-CoA (R00390, EC 6.2.1.3). Catalysed by long-chain-fatty-acid---CoA ligase: BcFMB_01135, BcFMB_05795, BcFMB_06810, BcFMB_02810, BcFMB_07555.
  Malonyl-CoA + Acetyl-CoA => Long-chain acyl-CoA. Acetyl-CoA + n Malonyl-CoA + n NADPH + n NADH + 2n H+ <=> Long-chain acyl-CoA + n CoA + n CO2 + n NADP+ + n NAD+ + n H2O (R12328, EC 2.3.1.-). Catalysed by fatty acid synthase, bacteria type: BcFMB_03960.

[Modules complete in this genome]
  beta-Oxidation, acyl-CoA synthesis (M00086)
  Fatty acid biosynthesis, elongation (M00083)
